Organism: Salinimicrobium catena. Proteins placed by automatic annotation (unreviewed entries).

Other members. Genes: SAMN04488034_101881 (A0A1H5JVV9)

Pathway: purine nucleoside salvage (purine metabolism) in Salinimicrobium catena.
